EMBL GEMs Bacillus boroniphilus JCM 21738: Nitrogen metabolism
Organism: Bacillus boroniphilus JCM 21738
9 reactions and 4 genes.
The model file names no subsystems; reactions are grouped by the subsystem or pathway that their identifiers have in BiGG, VMH, KEGG or MetaCyc, so a group may be only a fragment of its pathway.

1. Agmatine deaminase (AGMDA), EC 3.5.3.12
   Agmatine + H2O -> H+ + Ammonium + N-Carbamoylputrescine  (cytosol)

2. N-carbamoylputrescine amidohydrolase (CBPAH)
   2 H+ + 2 H2O + N-Carbamoylputrescine -> Bicarbonate + Ammonium + Putrescine  (cytosol)

3. Nitrous oxide reductase (nadh) (N2OR), EC 1.7.99.6
   H+ + Nitrous oxide + NADH -> H2O + NAD+ + Nitrogen  (cytosol)
   Genes: WP_023627588.1

4. Nitrate reductase (Ubiquinol-8) (NO3R1bpp)
   Ubiquinol-8 [cytosol] + Nitrate [periplasm] -> Ubiquinone-8 [cytosol] + H2O [periplasm] + Nitrite [periplasm]

5. Nitrite Reductase (Ubiquinole-8, periplasm) (NTRIR3pp)
   3 Ubiquinol-8 [cytosol] + 2 H+ [periplasm] + Nitrite [periplasm] -> 3 Ubiquinone-8 [cytosol] + 2 H2O [periplasm] + Ammonium [periplasm]

6. Nitrite reductase (cytochrome) periplasmic (NTRIRfcpp)
   8 H+ + Nitrite + 6 Periplasmic cytochromes c type - reduced -> 2 H2O + Ammonium + 6 Periplasmic cytochromes c type oxidized  (periplasm)
   Genes: WP_023626912.1

7. Nitric oxide dioxygenase (NODOx), EC 1.14.12.17
   NADH + 2 Nitric oxide + 2 O2 -> H+ + NAD+ + 2 Nitrate  (cytosol)
   Genes: WP_023626868.1

8. Nitric oxide dioxygenase (NODOy), EC 1.14.12.17
   NADPH + 2 Nitric oxide + 2 O2 -> H+ + NADP+ + 2 Nitrate  (cytosol)
   Genes: WP_023626868.1

9. Nitric Oxide reductase (cytochrome b) periplasmic (NORZpp)
   Menaquinol 8 [cytosol] + 2 Nitric oxide [periplasm] -> Menaquinone 8 [cytosol] + H2O [periplasm] + Nitrous oxide [periplasm]
   Genes: WP_023627603.1

Genes: WP_023627588.1, WP_023626868.1, WP_023627603.1, WP_023626912.1